# Solute transport > primary active transport > P-type ATPase superfamily > P3 family > P3A-type proton-translocating ATPase (AHA)

Organism: Triticum aestivum
Source: MapMan bin assignment (PLAZA 5.0)

Genes assigned to this bin (28):
- LOC123087242 (plasma membrane ATPase 1)
- LOC123132648 (plasma membrane ATPase)
- LOC123101934 (plasma membrane ATPase 1)
- LOC123090728 (plasma membrane ATPase 1)
- LOC123145927 (ATPase 2, plasma membrane-type)
- LOC123152303 (ATPase 6, plasma membrane-type)
- LOC123098689 (ATPase 10, plasma membrane-type)
- LOC123087238 (plasma membrane ATPase 1)
- LOC123119037 (plasma membrane ATPase 1)
- LOC123101933 (plasma membrane ATPase 1)
- LOC123182012 (plasma membrane ATPase)
- LOC123093415 (ATPase 10, plasma membrane-type-like)
- LOC123161683 (plasma membrane ATPase)
- LOC123160996 (ATPase 6, plasma membrane-type)
- LOC543149 (plasma membrane ATPase-like)
- LOC123095732 (plasma membrane ATPase 1)
- LOC123128786 (ATPase 8, plasma membrane-type)
- LOC123047027 (plasma membrane ATPase-like)
- LOC123106136 (plasma membrane ATPase 1)
- LOC123172665 (plasma membrane ATPase 1)
- TraesCS6B03G1110800
- LOC123054858 (plasma membrane ATPase-like)
- LOC123084694 (ATPase 10, plasma membrane-type-like)
- LOC123093963 (plasma membrane ATPase 1)
- LOC123165476 (plasma membrane ATPase-like)
- LOC123055613 (plasma membrane ATPase)
- LOC123164786 (ATPase 6, plasma membrane-type)
- LOC123149496 (plasma membrane ATPase-like)

Identifier: 24.1.2.3.1
Parent bin: Solute transport > primary active transport > P-type ATPase superfamily > P3 family
